Organism: Xylanimonas oleitrophica. Proteins placed by automatic annotation (unreviewed entries).

Sub-pathway: glycine from L-serine
Step 1 of 1: glycine hydroxymethyltransferase (EC 2.1.2.1). Genes: glyA (DNL40_00785, A0A2W5WU18)
  (6R)-5,10-methylene-5,6,7,8-tetrahydrofolate + glycine + H2O = (6S)-5,6,7,8-tetrahydrofolate + L-serine [RHEA:15481]

Pathway: glycine biosynthesis (amino-acid biosynthesis) in Xylanimonas oleitrophica.
